MapMan bin: Cell wall organisation > pectin > rhamnogalacturonan II > biosynthesis > 2-keto-3-deoxymanno-octulosonic acid (KDO) biosynthesis > D-arabinose-5-phosphate isomerase
Species: Glycine max
Database: MapMan bin assignment (PLAZA 5.0)
Identifier: 21.3.3.1.2.1
Parent bin: Cell wall organisation > pectin > rhamnogalacturonan II > biosynthesis > 2-keto-3-deoxymanno-octulosonic acid (KDO) biosynthesis

Genes assigned to this bin (1):
- LOC100805755 (probable arabinose 5-phosphate isomerase)
